Folate transport and metabolism - Winmispira thermophila DSM 6192
KEGG pathway sta04981
Organism: Winmispira thermophila DSM 6192 (Prokaryotes > Bacteria > Spirochaetota > Winmispira)
Projected from a reference pathway through KEGG orthologs, so not all of it need apply to this organism.
Class: Organismal Systems > Digestive system

## Genes
* STHERM_c02250: predicted 5-formyltetrahydrofolatecyclo-ligase [K01934; EC 6.3.3.2]
* glyA (STHERM_c01700): serine hydroxymethyltransferase [K00600; EC 2.1.2.1]
* metH (STHERM_c02150): methionine synthase [K00548; EC 2.1.1.13]
